A KEGG organism pathway
Organism: Streptococcus ratti (Prokaryotes > Bacteria > Bacilli > Streptococcus)
Projected from a reference pathway through KEGG orthologs, so not all of it need apply to this organism.

## Genes
  FY406_03960: undecaprenyl/decaprenyl-phosphate alpha-N-acetylglucosaminyl 1-phosphate transferase [K02851; EC 2.7.8.33, 2.7.8.35]
  cysE (FY406_03565): serine O-acetyltransferase [K00640; EC 2.3.1.30]

Name of this pathway: Exopolysaccharide biosynthesis - Streptococcus ratti
KEGG pathway srat00543
Class: Metabolism > Glycan biosynthesis and metabolism
